TRNA-queuosine biosynthesis in Enterococcus termitis

Class: tRNA modification. Proteins placed by automatic annotation (unreviewed entries).

Member: tRNA-guanosine(34) preQ1 transglycosylase (EC 2.4.2.29). Genes: tgt (BCR25_10760, A0A1E5GCI9)
  7-aminomethyl-7-carbaguanine + guanosine(34) in tRNA = 7-aminomethyl-7-carbaguanosine(34) in tRNA + guanine [RHEA:24104]
Member: S-adenosylmethionine:tRNA ribosyltransferase-isomerase (EC 2.4.99.17). Genes: queA (BCR25_10615, A0A1E5GB55)
  7-aminomethyl-7-carbaguanosine(34) in tRNA + S-adenosyl-L-methionine = epoxyqueuosine(34) in tRNA + adenine + L-methionine + 2 H(+) [RHEA:32155]
Member: epoxyqueuosine reductase (EC 1.17.99.6). Genes: queH (BCR25_10660, A0A1E5GCG5)
  epoxyqueuosine(34) in tRNA + AH2 = queuosine(34) in tRNA + A + H2O [RHEA:32159]
